# Biosynthesis of various plant secondary metabolites - Mycolicibacterium sp. HK-90
KEGG pathway myh00999
Organism: Mycolicibacterium sp. HK-90 (Prokaryotes > Bacteria > Actinomycetota > Mycolicibacterium)
Genes are placed on KEGG's reference pathway by orthology. The organism may not use every step.
Class: Metabolism > Biosynthesis of other secondary metabolites

[Reactions]
- L-Methionine => S-Adenosyl-L-methionine. Orthophosphate + Diphosphate + S-Adenosyl-L-methionine <=> ATP + L-Methionine + H2O (R00177, EC 2.5.1.6). Catalysed by S-adenosylmethionine synthetase: metK (QU592_14320).
- cis-beta-D-Glucosyl-2-hydroxycinnamate => cis-2-Hydroxycinnamate. cis-beta-D-Glucosyl-2-hydroxycinnamate + H2O <=> cis-2-Hydroxycinnamate + D-Glucose (R04998, EC 3.2.1.21). Catalysed by beta-glucosidase: QU592_11925; beta-glucosidase: QU592_31150.
- 3-Dehydroshikimate => 3,5-Dehydroshikimate. 3-Dehydroshikimate + NADP+ <=> 3,5-Dehydroshikimate + NADPH + H+ (R12885, EC 1.1.1.25). Catalysed by shikimate dehydrogenase: QU592_24620.
